Regulon: FANhyb_rscf00000072.1.g00001.1 targets (part 4 of 4)
Species: Fragaria x ananassa
Database: PlantRegMap
Method: promoter scan with the factor's binding motif, no further support

Genes with the motif in their promoter, continued:
FANhyb_rscf00000291.1.g00002.1, FANhyb_rscf00000291.1.g00012.1, FANhyb_rscf00000292.1.g00004.1, FANhyb_rscf00000293.1.g00004.1, FANhyb_rscf00000293.1.g00008.1, FANhyb_rscf00000295.1.g00005.1, FANhyb_rscf00000295.1.g00007.1, FANhyb_rscf00000296.1.g00009.1, FANhyb_rscf00000297.1.g00004.1, FANhyb_rscf00000297.1.g00010.1, FANhyb_rscf00000299.1.g00005.1, FANhyb_rscf00000300.1.g00004.1, FANhyb_rscf00000300.1.g00010.1, FANhyb_rscf00000305.1.g00001.1, FANhyb_rscf00000305.1.g00003.1, FANhyb_rscf00000306.1.g00001.1, FANhyb_rscf00000306.1.g00002.1, FANhyb_rscf00000306.1.g00009.1, FANhyb_rscf00000306.1.g00010.1, FANhyb_rscf00000307.1.g00011.1, FANhyb_rscf00000308.1.g00003.1, FANhyb_rscf00000310.1.g00002.1, FANhyb_rscf00000311.1.g00004.1, FANhyb_rscf00000313.1.g00002.1, FANhyb_rscf00000314.1.g00012.1,
FANhyb_rscf00000315.1.g00009.1, FANhyb_rscf00000318.1.g00009.1, FANhyb_rscf00000319.1.g00002.1, FANhyb_rscf00000319.1.g00003.1, FANhyb_rscf00000321.1.g00002.1, FANhyb_rscf00000322.1.g00006.1, FANhyb_rscf00000322.1.g00007.1, FANhyb_rscf00000323.1.g00001.1, FANhyb_rscf00000323.1.g00015.1, FANhyb_rscf00000329.1.g00017.1, FANhyb_rscf00000329.1.g00018.1, FANhyb_rscf00000329.1.g00021.1, FANhyb_rscf00000330.1.g00004.1, FANhyb_rscf00000333.1.g00005.1, FANhyb_rscf00000334.1.g00001.1, FANhyb_rscf00000335.1.g00011.1, FANhyb_rscf00000335.1.g00012.1, FANhyb_rscf00000336.1.g00005.1, FANhyb_rscf00000338.1.g00007.1, FANhyb_rscf00000338.1.g00009.1, FANhyb_rscf00000340.1.g00001.1, FANhyb_rscf00000350.1.g00003.1, FANhyb_rscf00000350.1.g00007.1, FANhyb_rscf00000351.1.g00005.1, FANhyb_rscf00000352.1.g00005.1,
FANhyb_rscf00000354.1.g00011.1, FANhyb_rscf00000358.1.g00005.1, FANhyb_rscf00000358.1.g00006.1, FANhyb_rscf00000359.1.g00001.1, FANhyb_rscf00000359.1.g00010.1, FANhyb_rscf00000367.1.g00004.1, FANhyb_rscf00000368.1.g00003.1, FANhyb_rscf00000368.1.g00004.1, FANhyb_rscf00000370.1.g00009.1, FANhyb_rscf00000372.1.g00001.1, FANhyb_rscf00000372.1.g00012.1, FANhyb_rscf00000375.1.g00004.1, FANhyb_rscf00000376.1.g00005.1, FANhyb_rscf00000377.1.g00004.1, FANhyb_rscf00000378.1.g00009.1, FANhyb_rscf00000380.1.g00008.1, FANhyb_rscf00000381.1.g00005.1, FANhyb_rscf00000381.1.g00006.1, FANhyb_rscf00000382.1.g00005.1, FANhyb_rscf00000382.1.g00006.1, FANhyb_rscf00000386.1.g00013.1, FANhyb_rscf00000388.1.g00006.1, FANhyb_rscf00000388.1.g00008.1, FANhyb_rscf00000389.1.g00009.1, FANhyb_rscf00000389.1.g00010.1,
FANhyb_rscf00000390.1.g00006.1, FANhyb_rscf00000390.1.g00007.1, FANhyb_rscf00000392.1.g00001.1, FANhyb_rscf00000392.1.g00011.1, FANhyb_rscf00000396.1.g00005.1, FANhyb_rscf00000398.1.g00009.1, FANhyb_rscf00000399.1.g00006.1, FANhyb_rscf00000399.1.g00007.1, FANhyb_rscf00000400.1.g00005.1, FANhyb_rscf00000404.1.g00002.1, FANhyb_rscf00000404.1.g00004.1, FANhyb_rscf00000405.1.g00001.1, FANhyb_rscf00000407.1.g00005.1, FANhyb_rscf00000409.1.g00003.1, FANhyb_rscf00000410.1.g00002.1, FANhyb_rscf00000410.1.g00003.1, FANhyb_rscf00000410.1.g00007.1, FANhyb_rscf00000410.1.g00008.1, FANhyb_rscf00000413.1.g00007.1, FANhyb_rscf00000413.1.g00008.1, FANhyb_rscf00000415.1.g00008.1, FANhyb_rscf00000415.1.g00009.1, FANhyb_rscf00000417.1.g00004.1, FANhyb_rscf00000418.1.g00004.1, FANhyb_rscf00000423.1.g00009.1,
FANhyb_rscf00000426.1.g00009.1, FANhyb_rscf00000427.1.g00002.1, FANhyb_rscf00000427.1.g00003.1, FANhyb_rscf00000429.1.g00013.1, FANhyb_rscf00000430.1.g00001.1, FANhyb_rscf00000432.1.g00006.1, FANhyb_rscf00000432.1.g00007.1, FANhyb_rscf00000432.1.g00010.1, FANhyb_rscf00000433.1.g00007.1, FANhyb_rscf00000434.1.g00010.1, FANhyb_rscf00000435.1.g00007.1, FANhyb_rscf00000438.1.g00005.1, FANhyb_rscf00000440.1.g00001.1, FANhyb_rscf00000445.1.g00009.1, FANhyb_rscf00000446.1.g00004.1, FANhyb_rscf00000449.1.g00010.1, FANhyb_rscf00000450.1.g00001.1, FANhyb_rscf00000451.1.g00003.1, FANhyb_rscf00000454.1.g00004.1, FANhyb_rscf00000458.1.g00004.1, FANhyb_rscf00000459.1.g00007.1, FANhyb_rscf00000460.1.g00003.1, FANhyb_rscf00000464.1.g00004.1, FANhyb_rscf00000467.1.g00001.1, FANhyb_rscf00000468.1.g00006.1,
FANhyb_rscf00000470.1.g00003.1, FANhyb_rscf00000475.1.g00004.1, FANhyb_rscf00000476.1.g00007.1, FANhyb_rscf00000478.1.g00009.1, FANhyb_rscf00000480.1.g00001.1, FANhyb_rscf00000481.1.g00004.1, FANhyb_rscf00000481.1.g00010.1, FANhyb_rscf00000482.1.g00002.1, FANhyb_rscf00000482.1.g00003.1, FANhyb_rscf00000482.1.g00004.1, FANhyb_rscf00000482.1.g00008.1, FANhyb_rscf00000483.1.g00006.1, FANhyb_rscf00000486.1.g00002.1, FANhyb_rscf00000490.1.g00007.1, FANhyb_rscf00000490.1.g00008.1, FANhyb_rscf00000494.1.g00001.1, FANhyb_rscf00000495.1.g00006.1, FANhyb_rscf00000501.1.g00003.1, FANhyb_rscf00000505.1.g00003.1, FANhyb_rscf00000505.1.g00004.1, FANhyb_rscf00000506.1.g00008.1, FANhyb_rscf00000506.1.g00009.1, FANhyb_rscf00000510.1.g00007.1, FANhyb_rscf00000512.1.g00010.1, FANhyb_rscf00000512.1.g00011.1,
FANhyb_rscf00000517.1.g00001.1, FANhyb_rscf00000518.1.g00004.1, FANhyb_rscf00000519.1.g00004.1, FANhyb_rscf00000524.1.g00005.1, FANhyb_rscf00000526.1.g00006.1, FANhyb_rscf00000527.1.g00007.1, FANhyb_rscf00000530.1.g00005.1, FANhyb_rscf00000530.1.g00011.1, FANhyb_rscf00000533.1.g00004.1, FANhyb_rscf00000533.1.g00007.1, FANhyb_rscf00000533.1.g00008.1, FANhyb_rscf00000536.1.g00001.1, FANhyb_rscf00000538.1.g00002.1, FANhyb_rscf00000541.1.g00006.1, FANhyb_rscf00000541.1.g00007.1, FANhyb_rscf00000542.1.g00003.1, FANhyb_rscf00000544.1.g00004.1, FANhyb_rscf00000545.1.g00002.1, FANhyb_rscf00000549.1.g00001.1, FANhyb_rscf00000551.1.g00001.1, FANhyb_rscf00000551.1.g00002.1, FANhyb_rscf00000551.1.g00006.1, FANhyb_rscf00000554.1.g00007.1, FANhyb_rscf00000557.1.g00006.1, FANhyb_rscf00000563.1.g00005.1,
FANhyb_rscf00000563.1.g00006.1, FANhyb_rscf00000565.1.g00007.1, FANhyb_rscf00000566.1.g00008.1, FANhyb_rscf00000572.1.g00001.1, FANhyb_rscf00000574.1.g00005.1, FANhyb_rscf00000575.1.g00001.1, FANhyb_rscf00000577.1.g00001.1, FANhyb_rscf00000579.1.g00001.1, FANhyb_rscf00000579.1.g00006.1, FANhyb_rscf00000581.1.g00004.1, FANhyb_rscf00000582.1.g00006.1, FANhyb_rscf00000583.1.g00003.1, FANhyb_rscf00000585.1.g00003.1, FANhyb_rscf00000588.1.g00002.1, FANhyb_rscf00000590.1.g00003.1, FANhyb_rscf00000591.1.g00001.1, FANhyb_rscf00000593.1.g00001.1, FANhyb_rscf00000593.1.g00002.1, FANhyb_rscf00000594.1.g00006.1, FANhyb_rscf00000596.1.g00005.1, FANhyb_rscf00000597.1.g00001.1, FANhyb_rscf00000598.1.g00004.1, FANhyb_rscf00000604.1.g00002.1, FANhyb_rscf00000605.1.g00002.1, FANhyb_rscf00000606.1.g00003.1,
FANhyb_rscf00000606.1.g00004.1, FANhyb_rscf00000607.1.g00004.1, FANhyb_rscf00000607.1.g00005.1, FANhyb_rscf00000611.1.g00001.1, FANhyb_rscf00000611.1.g00008.1, FANhyb_rscf00000612.1.g00003.1, FANhyb_rscf00000613.1.g00005.1, FANhyb_rscf00000614.1.g00011.1, FANhyb_rscf00000620.1.g00002.1, FANhyb_rscf00000621.1.g00002.1, FANhyb_rscf00000623.1.g00001.1, FANhyb_rscf00000623.1.g00004.1, FANhyb_rscf00000623.1.g00005.1, FANhyb_rscf00000626.1.g00005.1, FANhyb_rscf00000626.1.g00006.1, FANhyb_rscf00000632.1.g00002.1, FANhyb_rscf00000636.1.g00006.1, FANhyb_rscf00000638.1.g00006.1, FANhyb_rscf00000642.1.g00002.1, FANhyb_rscf00000645.1.g00005.1, FANhyb_rscf00000648.1.g00001.1, FANhyb_rscf00000648.1.g00002.1, FANhyb_rscf00000648.1.g00005.1, FANhyb_rscf00000650.1.g00009.1, FANhyb_rscf00000655.1.g00006.1,
FANhyb_rscf00000656.1.g00001.1, FANhyb_rscf00000657.1.g00006.1, FANhyb_rscf00000660.1.g00007.1, FANhyb_rscf00000661.1.g00001.1, FANhyb_rscf00000661.1.g00007.1, FANhyb_rscf00000661.1.g00008.1, FANhyb_rscf00000666.1.g00003.1, FANhyb_rscf00000666.1.g00004.1, FANhyb_rscf00000670.1.g00004.1, FANhyb_rscf00000675.1.g00004.1, FANhyb_rscf00000678.1.g00001.1, FANhyb_rscf00000679.1.g00005.1, FANhyb_rscf00000683.1.g00003.1, FANhyb_rscf00000683.1.g00004.1, FANhyb_rscf00000686.1.g00004.1, FANhyb_rscf00000687.1.g00001.1, FANhyb_rscf00000687.1.g00003.1, FANhyb_rscf00000688.1.g00003.1, FANhyb_rscf00000689.1.g00004.1, FANhyb_rscf00000695.1.g00002.1, FANhyb_rscf00000695.1.g00003.1, FANhyb_rscf00000695.1.g00006.1, FANhyb_rscf00000699.1.g00005.1, FANhyb_rscf00000700.1.g00005.1, FANhyb_rscf00000705.1.g00003.1,
FANhyb_rscf00000705.1.g00004.1, FANhyb_rscf00000707.1.g00002.1, FANhyb_rscf00000712.1.g00006.1, FANhyb_rscf00000718.1.g00001.1, FANhyb_rscf00000724.1.g00005.1, FANhyb_rscf00000727.1.g00003.1, FANhyb_rscf00000729.1.g00008.1, FANhyb_rscf00000731.1.g00006.1, FANhyb_rscf00000735.1.g00003.1, FANhyb_rscf00000740.1.g00001.1, FANhyb_rscf00000742.1.g00001.1, FANhyb_rscf00000742.1.g00006.1, FANhyb_rscf00000742.1.g00007.1, FANhyb_rscf00000746.1.g00006.1, FANhyb_rscf00000748.1.g00002.1, FANhyb_rscf00000754.1.g00003.1, FANhyb_rscf00000755.1.g00004.1, FANhyb_rscf00000756.1.g00005.1, FANhyb_rscf00000758.1.g00004.1, FANhyb_rscf00000758.1.g00005.1, FANhyb_rscf00000764.1.g00001.1, FANhyb_rscf00000764.1.g00003.1, FANhyb_rscf00000764.1.g00004.1, FANhyb_rscf00000764.1.g00005.1, FANhyb_rscf00000771.1.g00001.1,
FANhyb_rscf00000772.1.g00006.1, FANhyb_rscf00000772.1.g00007.1, FANhyb_rscf00000773.1.g00005.1, FANhyb_rscf00000774.1.g00006.1, FANhyb_rscf00000777.1.g00005.1, FANhyb_rscf00000782.1.g00002.1, FANhyb_rscf00000782.1.g00003.1, FANhyb_rscf00000782.1.g00005.1, FANhyb_rscf00000782.1.g00006.1, FANhyb_rscf00000783.1.g00004.1, FANhyb_rscf00000785.1.g00006.1, FANhyb_rscf00000791.1.g00002.1, FANhyb_rscf00000793.1.g00007.1, FANhyb_rscf00000800.1.g00007.1, FANhyb_rscf00000805.1.g00004.1, FANhyb_rscf00000806.1.g00003.1, FANhyb_rscf00000808.1.g00003.1, FANhyb_rscf00000809.1.g00008.1, FANhyb_rscf00000810.1.g00001.1, FANhyb_rscf00000810.1.g00002.1, FANhyb_rscf00000813.1.g00001.1, FANhyb_rscf00000813.1.g00003.1, FANhyb_rscf00000814.1.g00005.1, FANhyb_rscf00000814.1.g00006.1, FANhyb_rscf00000814.1.g00007.1,
FANhyb_rscf00000819.1.g00002.1, FANhyb_rscf00000822.1.g00001.1, FANhyb_rscf00000822.1.g00002.1, FANhyb_rscf00000822.1.g00004.1, FANhyb_rscf00000828.1.g00001.1, FANhyb_rscf00000828.1.g00002.1, FANhyb_rscf00000831.1.g00001.1, FANhyb_rscf00000832.1.g00005.1, FANhyb_rscf00000835.1.g00003.1, FANhyb_rscf00000835.1.g00005.1, FANhyb_rscf00000840.1.g00005.1, FANhyb_rscf00000843.1.g00003.1, FANhyb_rscf00000843.1.g00004.1, FANhyb_rscf00000843.1.g00007.1, FANhyb_rscf00000856.1.g00003.1, FANhyb_rscf00000856.1.g00004.1, FANhyb_rscf00000857.1.g00002.1, FANhyb_rscf00000859.1.g00002.1, FANhyb_rscf00000866.1.g00001.1, FANhyb_rscf00000866.1.g00002.1, FANhyb_rscf00000868.1.g00001.1, FANhyb_rscf00000868.1.g00006.1, FANhyb_rscf00000876.1.g00004.1, FANhyb_rscf00000885.1.g00005.1, FANhyb_rscf00000887.1.g00004.1,
FANhyb_rscf00000891.1.g00003.1, FANhyb_rscf00000891.1.g00006.1, FANhyb_rscf00000896.1.g00002.1, FANhyb_rscf00000898.1.g00004.1, FANhyb_rscf00000904.1.g00003.1, FANhyb_rscf00000904.1.g00004.1, FANhyb_rscf00000904.1.g00006.1, FANhyb_rscf00000905.1.g00002.1, FANhyb_rscf00000907.1.g00002.1, FANhyb_rscf00000907.1.g00003.1, FANhyb_rscf00000907.1.g00004.1, FANhyb_rscf00000909.1.g00005.1, FANhyb_rscf00000909.1.g00006.1, FANhyb_rscf00000913.1.g00001.1, FANhyb_rscf00000915.1.g00001.1, FANhyb_rscf00000916.1.g00003.1, FANhyb_rscf00000923.1.g00001.1, FANhyb_rscf00000923.1.g00003.1, FANhyb_rscf00000925.1.g00003.1, FANhyb_rscf00000925.1.g00004.1, FANhyb_rscf00000928.1.g00005.1, FANhyb_rscf00000929.1.g00006.1, FANhyb_rscf00000932.1.g00003.1, FANhyb_rscf00000934.1.g00003.1, FANhyb_rscf00000937.1.g00002.1,
FANhyb_rscf00000938.1.g00006.1, FANhyb_rscf00000948.1.g00003.1, FANhyb_rscf00000958.1.g00001.1, FANhyb_rscf00000958.1.g00002.1, FANhyb_rscf00000959.1.g00001.1, FANhyb_rscf00000962.1.g00005.1, FANhyb_rscf00000967.1.g00001.1, FANhyb_rscf00000971.1.g00003.1, FANhyb_rscf00000973.1.g00005.1, FANhyb_rscf00000978.1.g00004.1, FANhyb_rscf00000981.1.g00002.1, FANhyb_rscf00000981.1.g00003.1, FANhyb_rscf00000982.1.g00002.1, FANhyb_rscf00000987.1.g00001.1, FANhyb_rscf00000987.1.g00002.1, FANhyb_rscf00000989.1.g00002.1, FANhyb_rscf00000990.1.g00003.1, FANhyb_rscf00000990.1.g00004.1, FANhyb_rscf00000996.1.g00003.1, FANhyb_rscf00001003.1.g00002.1, FANhyb_rscf00001003.1.g00003.1, FANhyb_rscf00001003.1.g00004.1, FANhyb_rscf00001004.1.g00004.1, FANhyb_rscf00001014.1.g00001.1, FANhyb_rscf00001017.1.g00004.1,
FANhyb_rscf00001020.1.g00003.1, FANhyb_rscf00001022.1.g00006.1, FANhyb_rscf00001024.1.g00003.1, FANhyb_rscf00001025.1.g00005.1, FANhyb_rscf00001028.1.g00002.1, FANhyb_rscf00001032.1.g00002.1, FANhyb_rscf00001036.1.g00002.1, FANhyb_rscf00001036.1.g00003.1, FANhyb_rscf00001044.1.g00001.1, FANhyb_rscf00001046.1.g00002.1, FANhyb_rscf00001053.1.g00001.1, FANhyb_rscf00001053.1.g00005.1, FANhyb_rscf00001053.1.g00006.1, FANhyb_rscf00001057.1.g00003.1, FANhyb_rscf00001065.1.g00006.1, FANhyb_rscf00001069.1.g00003.1, FANhyb_rscf00001070.1.g00001.1, FANhyb_rscf00001075.1.g00005.1, FANhyb_rscf00001077.1.g00001.1, FANhyb_rscf00001077.1.g00004.1, FANhyb_rscf00001088.1.g00002.1, FANhyb_rscf00001095.1.g00004.1, FANhyb_rscf00001100.1.g00003.1, FANhyb_rscf00001111.1.g00001.1, FANhyb_rscf00001114.1.g00003.1,
FANhyb_rscf00001118.1.g00001.1, FANhyb_rscf00001118.1.g00004.1, FANhyb_rscf00001120.1.g00001.1, FANhyb_rscf00001127.1.g00004.1, FANhyb_rscf00001128.1.g00002.1, FANhyb_rscf00001129.1.g00002.1, FANhyb_rscf00001133.1.g00005.1, FANhyb_rscf00001135.1.g00002.1, FANhyb_rscf00001137.1.g00003.1, FANhyb_rscf00001141.1.g00004.1, FANhyb_rscf00001141.1.g00005.1, FANhyb_rscf00001145.1.g00004.1, FANhyb_rscf00001153.1.g00004.1, FANhyb_rscf00001155.1.g00002.1, FANhyb_rscf00001156.1.g00001.1, FANhyb_rscf00001165.1.g00002.1, FANhyb_rscf00001168.1.g00002.1, FANhyb_rscf00001173.1.g00004.1, FANhyb_rscf00001173.1.g00005.1, FANhyb_rscf00001179.1.g00004.1, FANhyb_rscf00001181.1.g00002.1, FANhyb_rscf00001186.1.g00004.1, FANhyb_rscf00001187.1.g00001.1, FANhyb_rscf00001187.1.g00006.1, FANhyb_rscf00001191.1.g00003.1,
FANhyb_rscf00001193.1.g00004.1, FANhyb_rscf00001194.1.g00001.1, FANhyb_rscf00001196.1.g00002.1, FANhyb_rscf00001200.1.g00004.1, FANhyb_rscf00001202.1.g00002.1, FANhyb_rscf00001215.1.g00002.1, FANhyb_rscf00001237.1.g00002.1, FANhyb_rscf00001255.1.g00003.1, FANhyb_rscf00001267.1.g00002.1, FANhyb_rscf00001273.1.g00002.1, FANhyb_rscf00001287.1.g00001.1, FANhyb_rscf00001289.1.g00001.1, FANhyb_rscf00001294.1.g00001.1, FANhyb_rscf00001302.1.g00003.1, FANhyb_rscf00001304.1.g00006.1, FANhyb_rscf00001306.1.g00002.1, FANhyb_rscf00001310.1.g00004.1, FANhyb_rscf00001316.1.g00001.1, FANhyb_rscf00001322.1.g00003.1, FANhyb_rscf00001333.1.g00002.1, FANhyb_rscf00001335.1.g00003.1, FANhyb_rscf00001337.1.g00004.1, FANhyb_rscf00001337.1.g00005.1, FANhyb_rscf00001337.1.g00006.1, FANhyb_rscf00001346.1.g00001.1,
FANhyb_rscf00001348.1.g00004.1, FANhyb_rscf00001353.1.g00002.1, FANhyb_rscf00001369.1.g00004.1, FANhyb_rscf00001380.1.g00003.1, FANhyb_rscf00001389.1.g00003.1, FANhyb_rscf00001394.1.g00003.1, FANhyb_rscf00001402.1.g00003.1, FANhyb_rscf00001418.1.g00001.1, FANhyb_rscf00001420.1.g00002.1, FANhyb_rscf00001424.1.g00001.1, FANhyb_rscf00001426.1.g00004.1, FANhyb_rscf00001432.1.g00001.1, FANhyb_rscf00001435.1.g00004.1, FANhyb_rscf00001436.1.g00001.1, FANhyb_rscf00001439.1.g00001.1, FANhyb_rscf00001441.1.g00001.1, FANhyb_rscf00001441.1.g00002.1, FANhyb_rscf00001449.1.g00002.1, FANhyb_rscf00001449.1.g00003.1, FANhyb_rscf00001455.1.g00003.1, FANhyb_rscf00001455.1.g00004.1, FANhyb_rscf00001458.1.g00002.1, FANhyb_rscf00001470.1.g00001.1, FANhyb_rscf00001470.1.g00002.1, FANhyb_rscf00001478.1.g00004.1,
FANhyb_rscf00001482.1.g00003.1, FANhyb_rscf00001482.1.g00004.1, FANhyb_rscf00001483.1.g00002.1, FANhyb_rscf00001491.1.g00002.1, FANhyb_rscf00001509.1.g00003.1, FANhyb_rscf00001509.1.g00004.1, FANhyb_rscf00001511.1.g00002.1, FANhyb_rscf00001517.1.g00001.1, FANhyb_rscf00001524.1.g00002.1, FANhyb_rscf00001529.1.g00002.1, FANhyb_rscf00001536.1.g00002.1, FANhyb_rscf00001536.1.g00003.1, FANhyb_rscf00001557.1.g00001.1, FANhyb_rscf00001569.1.g00002.1, FANhyb_rscf00001572.1.g00002.1, FANhyb_rscf00001576.1.g00002.1, FANhyb_rscf00001583.1.g00004.1, FANhyb_rscf00001587.1.g00003.1, FANhyb_rscf00001595.1.g00004.1, FANhyb_rscf00001600.1.g00002.1, FANhyb_rscf00001602.1.g00003.1, FANhyb_rscf00001603.1.g00002.1, FANhyb_rscf00001605.1.g00002.1, FANhyb_rscf00001612.1.g00003.1, FANhyb_rscf00001612.1.g00005.1,
FANhyb_rscf00001620.1.g00004.1, FANhyb_rscf00001626.1.g00006.1, FANhyb_rscf00001638.1.g00002.1, FANhyb_rscf00001644.1.g00002.1, FANhyb_rscf00001648.1.g00003.1, FANhyb_rscf00001658.1.g00001.1, FANhyb_rscf00001662.1.g00001.1, FANhyb_rscf00001673.1.g00001.1, FANhyb_rscf00001676.1.g00001.1, FANhyb_rscf00001686.1.g00002.1, FANhyb_rscf00001696.1.g00001.1, FANhyb_rscf00001705.1.g00002.1, FANhyb_rscf00001723.1.g00002.1, FANhyb_rscf00001724.1.g00001.1, FANhyb_rscf00001727.1.g00001.1, FANhyb_rscf00001734.1.g00002.1, FANhyb_rscf00001737.1.g00004.1, FANhyb_rscf00001740.1.g00001.1, FANhyb_rscf00001751.1.g00004.1, FANhyb_rscf00001778.1.g00001.1, FANhyb_rscf00001782.1.g00001.1, FANhyb_rscf00001807.1.g00001.1, FANhyb_rscf00001822.1.g00002.1, FANhyb_rscf00001822.1.g00003.1, FANhyb_rscf00001824.1.g00002.1,
FANhyb_rscf00001827.1.g00002.1, FANhyb_rscf00001846.1.g00002.1, FANhyb_rscf00001849.1.g00002.1, FANhyb_rscf00001854.1.g00001.1, FANhyb_rscf00001883.1.g00001.1, FANhyb_rscf00001894.1.g00002.1, FANhyb_rscf00001904.1.g00001.1, FANhyb_rscf00001916.1.g00001.1, FANhyb_rscf00001930.1.g00001.1, FANhyb_rscf00001933.1.g00002.1, FANhyb_rscf00001960.1.g00003.1, FANhyb_rscf00001966.1.g00002.1, FANhyb_rscf00001966.1.g00003.1, FANhyb_rscf00001970.1.g00001.1, FANhyb_rscf00001997.1.g00002.1, FANhyb_rscf00002001.1.g00002.1, FANhyb_rscf00002010.1.g00002.1, FANhyb_rscf00002024.1.g00001.1, FANhyb_rscf00002024.1.g00002.1, FANhyb_rscf00002035.1.g00001.1, FANhyb_rscf00002068.1.g00002.1, FANhyb_rscf00002076.1.g00002.1, FANhyb_rscf00002083.1.g00002.1, FANhyb_rscf00002090.1.g00002.1, FANhyb_rscf00002098.1.g00003.1,
FANhyb_rscf00002105.1.g00001.1, FANhyb_rscf00002110.1.g00001.1, FANhyb_rscf00002111.1.g00001.1, FANhyb_rscf00002123.1.g00002.1, FANhyb_rscf00002144.1.g00002.1, FANhyb_rscf00002186.1.g00002.1, FANhyb_rscf00002200.1.g00001.1, FANhyb_rscf00002230.1.g00001.1, FANhyb_rscf00002246.1.g00001.1, FANhyb_rscf00002271.1.g00002.1, FANhyb_rscf00002279.1.g00002.1, FANhyb_rscf00002280.1.g00001.1, FANhyb_rscf00002291.1.g00001.1, FANhyb_rscf00002295.1.g00001.1, FANhyb_rscf00002297.1.g00001.1, FANhyb_rscf00002306.1.g00001.1, FANhyb_rscf00002306.1.g00002.1, FANhyb_rscf00002315.1.g00001.1, FANhyb_rscf00002317.1.g00001.1, FANhyb_rscf00002320.1.g00002.1, FANhyb_rscf00002331.1.g00002.1, FANhyb_rscf00002342.1.g00001.1, FANhyb_rscf00002361.1.g00001.1, FANhyb_rscf00002379.1.g00001.1, FANhyb_rscf00002391.1.g00001.1,
FANhyb_rscf00002395.1.g00002.1, FANhyb_rscf00002418.1.g00002.1, FANhyb_rscf00002422.1.g00002.1, FANhyb_rscf00002461.1.g00001.1, FANhyb_rscf00002481.1.g00001.1, FANhyb_rscf00002489.1.g00001.1, FANhyb_rscf00002502.1.g00002.1, FANhyb_rscf00002536.1.g00002.1, FANhyb_rscf00002548.1.g00001.1, FANhyb_rscf00002552.1.g00003.1, FANhyb_rscf00002559.1.g00001.1, FANhyb_rscf00002560.1.g00001.1, FANhyb_rscf00002564.1.g00001.1, FANhyb_rscf00002575.1.g00001.1, FANhyb_rscf00002606.1.g00001.1, FANhyb_rscf00002614.1.g00002.1, FANhyb_rscf00002643.1.g00003.1, FANhyb_rscf00002684.1.g00001.1, FANhyb_rscf00002712.1.g00003.1, FANhyb_rscf00002732.1.g00001.1, FANhyb_rscf00002764.1.g00001.1, FANhyb_rscf00002786.1.g00001.1, FANhyb_rscf00002789.1.g00002.1, FANhyb_rscf00002790.1.g00001.1, FANhyb_rscf00002800.1.g00001.1,
FANhyb_rscf00002845.1.g00001.1, FANhyb_rscf00002850.1.g00002.1, FANhyb_rscf00002860.1.g00001.1, FANhyb_rscf00002874.1.g00001.1, FANhyb_rscf00002883.1.g00001.1, FANhyb_rscf00002894.1.g00002.1, FANhyb_rscf00002894.1.g00003.1, FANhyb_rscf00002898.1.g00001.1, FANhyb_rscf00002899.1.g00002.1, FANhyb_rscf00002901.1.g00001.1, FANhyb_rscf00002905.1.g00001.1, FANhyb_rscf00002949.1.g00002.1, FANhyb_rscf00002974.1.g00001.1, FANhyb_rscf00003003.1.g00001.1, FANhyb_rscf00003029.1.g00001.1, FANhyb_rscf00003033.1.g00001.1, FANhyb_rscf00003034.1.g00001.1, FANhyb_rscf00003039.1.g00001.1, FANhyb_rscf00003060.1.g00001.1, FANhyb_rscf00003067.1.g00001.1, FANhyb_rscf00003091.1.g00002.1, FANhyb_rscf00003116.1.g00001.1, FANhyb_rscf00003117.1.g00001.1, FANhyb_rscf00003150.1.g00001.1, FANhyb_rscf00003153.1.g00002.1,
FANhyb_rscf00003165.1.g00001.1, FANhyb_rscf00003165.1.g00002.1, FANhyb_rscf00003188.1.g00001.1, FANhyb_rscf00003197.1.g00001.1, FANhyb_rscf00003213.1.g00001.1, FANhyb_rscf00003214.1.g00001.1, FANhyb_rscf00003222.1.g00002.1, FANhyb_rscf00003240.1.g00001.1, FANhyb_rscf00003295.1.g00001.1, FANhyb_rscf00003299.1.g00001.1, FANhyb_rscf00003299.1.g00002.1, FANhyb_rscf00003305.1.g00001.1, FANhyb_rscf00003306.1.g00001.1, FANhyb_rscf00003327.1.g00001.1, FANhyb_rscf00003355.1.g00001.1, FANhyb_rscf00003357.1.g00001.1, FANhyb_rscf00003378.1.g00001.1, FANhyb_rscf00003380.1.g00002.1, FANhyb_rscf00003395.1.g00001.1, FANhyb_rscf00003401.1.g00001.1, FANhyb_rscf00003404.1.g00001.1, FANhyb_rscf00003406.1.g00001.1, FANhyb_rscf00003440.1.g00001.1, FANhyb_rscf00003460.1.g00001.1, FANhyb_rscf00003462.1.g00002.1,
FANhyb_rscf00003464.1.g00001.1, FANhyb_rscf00003495.1.g00002.1, FANhyb_rscf00003538.1.g00001.1, FANhyb_rscf00003542.1.g00001.1, FANhyb_rscf00003563.1.g00001.1, FANhyb_rscf00003567.1.g00001.1, FANhyb_rscf00003568.1.g00001.1, FANhyb_rscf00003611.1.g00002.1, FANhyb_rscf00003612.1.g00001.1, FANhyb_rscf00003625.1.g00001.1, FANhyb_rscf00003635.1.g00002.1, FANhyb_rscf00003659.1.g00001.1, FANhyb_rscf00003704.1.g00001.1, FANhyb_rscf00003705.1.g00002.1, FANhyb_rscf00003723.1.g00001.1, FANhyb_rscf00003724.1.g00002.1, FANhyb_rscf00003725.1.g00001.1, FANhyb_rscf00003736.1.g00001.1, FANhyb_rscf00003740.1.g00001.1, FANhyb_rscf00003759.1.g00001.1, FANhyb_rscf00003766.1.g00001.1, FANhyb_rscf00003776.1.g00001.1, FANhyb_rscf00003781.1.g00001.1, FANhyb_rscf00003807.1.g00001.1, FANhyb_rscf00003812.1.g00001.1,
FANhyb_rscf00003816.1.g00001.1, FANhyb_rscf00003832.1.g00001.1, FANhyb_rscf00003842.1.g00001.1, FANhyb_rscf00003867.1.g00001.1, FANhyb_rscf00003872.1.g00002.1, FANhyb_rscf00003889.1.g00001.1, FANhyb_rscf00003895.1.g00001.1, FANhyb_rscf00003940.1.g00001.1, FANhyb_rscf00003982.1.g00001.1, FANhyb_rscf00003992.1.g00001.1, FANhyb_rscf00003999.1.g00001.1, FANhyb_rscf00004022.1.g00002.1, FANhyb_rscf00004051.1.g00001.1, FANhyb_rscf00004056.1.g00001.1, FANhyb_rscf00004059.1.g00001.1, FANhyb_rscf00004089.1.g00001.1, FANhyb_rscf00004144.1.g00001.1, FANhyb_rscf00004144.1.g00002.1, FANhyb_rscf00004155.1.g00001.1, FANhyb_rscf00004160.1.g00001.1, FANhyb_rscf00004193.1.g00002.1, FANhyb_rscf00004204.1.g00001.1, FANhyb_rscf00004208.1.g00001.1, FANhyb_rscf00004225.1.g00001.1, FANhyb_rscf00004292.1.g00001.1,
FANhyb_rscf00004296.1.g00001.1, FANhyb_rscf00004296.1.g00002.1, FANhyb_rscf00004310.1.g00001.1, FANhyb_rscf00004334.1.g00001.1, FANhyb_rscf00004341.1.g00001.1, FANhyb_rscf00004422.1.g00001.1, FANhyb_rscf00004423.1.g00001.1, FANhyb_rscf00004444.1.g00001.1, FANhyb_rscf00004515.1.g00001.1, FANhyb_rscf00004517.1.g00001.1, FANhyb_rscf00004520.1.g00001.1, FANhyb_rscf00004540.1.g00001.1, FANhyb_rscf00004557.1.g00001.1, FANhyb_rscf00004566.1.g00001.1, FANhyb_rscf00004601.1.g00001.1, FANhyb_rscf00004655.1.g00001.1, FANhyb_rscf00004666.1.g00001.1, FANhyb_rscf00004707.1.g00001.1, FANhyb_rscf00004751.1.g00001.1, FANhyb_rscf00004757.1.g00002.1, FANhyb_rscf00004771.1.g00001.1, FANhyb_rscf00004818.1.g00001.1, FANhyb_rscf00004848.1.g00001.1, FANhyb_rscf00004908.1.g00001.1, FANhyb_rscf00004909.1.g00001.1,
FANhyb_rscf00004920.1.g00001.1, FANhyb_rscf00004944.1.g00001.1, FANhyb_rscf00004977.1.g00001.1, FANhyb_rscf00004977.1.g00002.1, FANhyb_rscf00005023.1.g00001.1, FANhyb_rscf00005059.1.g00001.1, FANhyb_rscf00005061.1.g00001.1, FANhyb_rscf00005085.1.g00001.1, FANhyb_rscf00005094.1.g00001.1, FANhyb_rscf00005102.1.g00001.1, FANhyb_rscf00005130.1.g00001.1, FANhyb_rscf00005163.1.g00001.1, FANhyb_rscf00005197.1.g00001.1, FANhyb_rscf00005230.1.g00002.1, FANhyb_rscf00005249.1.g00001.1, FANhyb_rscf00005258.1.g00001.1, FANhyb_rscf00005286.1.g00001.1, FANhyb_rscf00005290.1.g00001.1, FANhyb_rscf00005309.1.g00001.1, FANhyb_rscf00005311.1.g00001.1, FANhyb_rscf00005334.1.g00001.1, FANhyb_rscf00005341.1.g00001.1, FANhyb_rscf00005346.1.g00001.1, FANhyb_rscf00005357.1.g00001.1, FANhyb_rscf00005361.1.g00001.1,
FANhyb_rscf00005369.1.g00002.1, FANhyb_rscf00005399.1.g00001.1, FANhyb_rscf00005400.1.g00001.1, FANhyb_rscf00005402.1.g00001.1, FANhyb_rscf00005407.1.g00001.1, FANhyb_rscf00005433.1.g00001.1, FANhyb_rscf00005454.1.g00002.1, FANhyb_rscf00005475.1.g00001.1, FANhyb_rscf00005480.1.g00001.1, FANhyb_rscf00005485.1.g00001.1, FANhyb_rscf00005503.1.g00001.1, FANhyb_rscf00005567.1.g00001.1, FANhyb_rscf00005576.1.g00002.1, FANhyb_rscf00005584.1.g00001.1, FANhyb_rscf00005599.1.g00001.1, FANhyb_rscf00005638.1.g00002.1, FANhyb_rscf00005674.1.g00001.1, FANhyb_rscf00005676.1.g00001.1, FANhyb_rscf00005681.1.g00001.1, FANhyb_rscf00005682.1.g00002.1, FANhyb_rscf00005714.1.g00001.1, FANhyb_rscf00005727.1.g00001.1, FANhyb_rscf00005776.1.g00001.1, FANhyb_rscf00005784.1.g00001.1, FANhyb_rscf00005786.1.g00001.1,
FANhyb_rscf00005800.1.g00001.1, FANhyb_rscf00005825.1.g00001.1, FANhyb_rscf00005849.1.g00001.1, FANhyb_rscf00005850.1.g00001.1, FANhyb_rscf00005880.1.g00001.1, FANhyb_rscf00005926.1.g00001.1, FANhyb_rscf00005949.1.g00001.1, FANhyb_rscf00005958.1.g00001.1, FANhyb_rscf00005959.1.g00001.1, FANhyb_rscf00005993.1.g00001.1, FANhyb_rscf00006000.1.g00001.1, FANhyb_rscf00006079.1.g00001.1, FANhyb_rscf00006081.1.g00001.1, FANhyb_rscf00006086.1.g00001.1, FANhyb_rscf00006115.1.g00002.1, FANhyb_rscf00006124.1.g00001.1, FANhyb_rscf00006206.1.g00001.1, FANhyb_rscf00006233.1.g00001.1, FANhyb_rscf00006252.1.g00001.1, FANhyb_rscf00006268.1.g00001.1, FANhyb_rscf00006277.1.g00002.1, FANhyb_rscf00006284.1.g00001.1, FANhyb_rscf00006295.1.g00001.1, FANhyb_rscf00006330.1.g00001.1, FANhyb_rscf00006330.1.g00002.1,
FANhyb_rscf00006351.1.g00001.1, FANhyb_rscf00006368.1.g00001.1, FANhyb_rscf00006373.1.g00001.1, FANhyb_rscf00006394.1.g00001.1, FANhyb_rscf00006455.1.g00001.1, FANhyb_rscf00006472.1.g00001.1, FANhyb_rscf00006518.1.g00001.1, FANhyb_rscf00006588.1.g00001.1, FANhyb_rscf00006618.1.g00001.1, FANhyb_rscf00006624.1.g00001.1, FANhyb_rscf00006643.1.g00001.1, FANhyb_rscf00006643.1.g00002.1, FANhyb_rscf00006651.1.g00001.1, FANhyb_rscf00006660.1.g00001.1, FANhyb_rscf00006687.1.g00001.1, FANhyb_rscf00006753.1.g00001.1, FANhyb_rscf00006753.1.g00002.1, FANhyb_rscf00006777.1.g00001.1, FANhyb_rscf00006786.1.g00001.1, FANhyb_rscf00006786.1.g00002.1, FANhyb_rscf00006814.1.g00002.1, FANhyb_rscf00006832.1.g00001.1, FANhyb_rscf00006864.1.g00001.1, FANhyb_rscf00006904.1.g00001.1, FANhyb_rscf00006927.1.g00001.1,
FANhyb_rscf00006938.1.g00002.1, FANhyb_rscf00006944.1.g00001.1, FANhyb_rscf00006970.1.g00001.1, FANhyb_rscf00006990.1.g00001.1, FANhyb_rscf00007011.1.g00001.1, FANhyb_rscf00007012.1.g00001.1, FANhyb_rscf00007054.1.g00001.1, FANhyb_rscf00007073.1.g00001.1, FANhyb_rscf00007098.1.g00001.1, FANhyb_rscf00007107.1.g00001.1, FANhyb_rscf00007135.1.g00001.1, FANhyb_rscf00007177.1.g00001.1, FANhyb_rscf00007180.1.g00001.1, FANhyb_rscf00007182.1.g00001.1, FANhyb_rscf00007195.1.g00001.1, FANhyb_rscf00007196.1.g00001.1, FANhyb_rscf00007266.1.g00001.1, FANhyb_rscf00007279.1.g00001.1, FANhyb_rscf00007285.1.g00001.1, FANhyb_rscf00007306.1.g00001.1, FANhyb_rscf00007320.1.g00001.1, FANhyb_rscf00007397.1.g00001.1, FANhyb_rscf00007447.1.g00001.1, FANhyb_rscf00007482.1.g00001.1, FANhyb_rscf00007486.1.g00001.1,
FANhyb_rscf00007487.1.g00001.1, FANhyb_rscf00007515.1.g00001.1, FANhyb_rscf00007555.1.g00001.1, FANhyb_rscf00007557.1.g00001.1, FANhyb_rscf00007567.1.g00001.1, FANhyb_rscf00007585.1.g00001.1, FANhyb_rscf00007586.1.g00001.1
